Path2Models BMID000000140919: Aminobenzoate degradation
Organism: Xenopus laevis
1 reaction and 2 genes.
The model assigns no subsystems; reactions are grouped by the KEGG pathway of their KEGG reaction, so a group may be only a fragment of its pathway. Arrows are two-way because the pipeline did not curate directions.

reaction | equation | compartment | EC | gene rule | PMID
MNXR1863_i: (S)-3-Hydroxybutanoyl-CoA hydro-lyase | H2O + crotonoyl-CoA(4-) <-> (S)-3-hydroxybutanoyl-CoA(4-) | intracellular | 4.2.1.-, 4.2.1.116, 4.2.1.17, 4.2.1.55 | hadha.S or echs1.L | -

Genes: hadha.S, echs1.L